One subsystem of EMBL GEMs Gramella portivictoriae DSM 23547, a genome-scale metabolic model of Gramella portivictoriae DSM 23547: 12 reactions and 7 genes.
The model file names no subsystems; reactions are grouped by the subsystem or pathway that their identifiers have in BiGG, VMH, KEGG or MetaCyc, so a group may be only a fragment of its pathway.

reaction | equation | compartment | EC | gene rule | PMID
N-Acetylneuraminate pyruvate-lyase | N-Acetyl-D-mannosamine + H2O + Phosphoenolpyruvate => N-Acetylneuraminate + Phosphate | cytosol | 2.5.1.56 | WP_026915713.1 | -
Murein D,D-carboxypeptidase (murein5p3p) (periplasm) | H2O + Two linked disacharide pentapeptide and tripeptide murein units (uncrosslinked, middle of chain) => D-Alanine + Two linked disacharide tetrapeptide and tripeptide murein units (uncrosslinked, middle of chain) | periplasm | 3.4.16.4 | WP_026915218.1 | -
Murein polymerizing transglycosylase | 2 Undecaprenyl-diphospho-N-acetylmuramoyl-(N-acetylglucosamine)-L-ala-D-glu-meso-2,6-diaminopimeloyl-D-ala-D-ala [cytosol] => 2 H+ [cytosol] + 2 Undecaprenyl diphosphate [cytosol] + Two linked disacharide pentapeptide murein units (uncrosslinked, middle of chain) [periplasm] | several | - | WP_026913593.1 or WP_026915203.1 or WP_026916161.1 | -
Murein crosslinking transpeptidase 1A:(A2pm->D-ala) (periplasm) | Two linked disacharide pentapeptide murein units (uncrosslinked, middle of chain) => D-Alanine + Two disacharide linked murein units, pentapeptide crosslinked tetrapeptide (A2pm->D-ala) (middle of chain) | periplasm | - | WP_026914540.1 or WP_026916161.1 | -
Murein D,D-carboxypeptidase (murein5px4p) (periplasm) | H2O + Two disacharide linked murein units, pentapeptide crosslinked tetrapeptide (A2pm->D-ala) (middle of chain) => D-Alanine + Two disacharide linked murein units, tetrapeptide corsslinked tetrapeptide (A2pm->D-ala) (middle of chain) | periplasm | 3.4.16.4 | WP_026915218.1 | -
Murein crosslinking transpeptidase 1B:(A2pm->A2pm) (periplasm) | Two linked disacharide pentapeptide murein units (uncrosslinked, middle of chain) => D-Alanyl-D-alanine + Two disacharide linked murein units, pentapeptide corsslinked tripeptide (A2pm->A2pm) (middle of chain) | periplasm | - | WP_026914540.1 or WP_026916161.1 | -
Murein L,D-carboxypeptidase (murein5px3p) (periplasm) | H2O + Two disacharide linked murein units, pentapeptide corsslinked tripeptide (A2pm->A2pm) (middle of chain) => D-Alanyl-D-alanine + Two disacharide linked murein units, tripeptide crosslinked tripeptide (A2pm->A2pm) (middle of chain) | periplasm | 3.4.17.13 | - | -
Murein D,D-carboxypeptidase (murein5p5p) (periplasm) | H2O + Two linked disacharide pentapeptide murein units (uncrosslinked, middle of chain) => D-Alanine + Two linked disacharide pentapeptide and tetrapeptide murein units (uncrosslinked, middle of chain) | periplasm | 3.4.16.4 | WP_026915218.1 | -
Murein D,D-carboxypeptidase (murein5p4p) (periplasm) | H2O + Two linked disacharide pentapeptide and tetrapeptide murein units (uncrosslinked, middle of chain) => D-Alanine + Two linked disacharide tetrapeptide murein units (uncrosslinked, middle of chain) | periplasm | 3.4.16.4 | WP_026915218.1 | -
Murein polymerizing transglycosylase 2 (three linked units) | Undecaprenyl-diphospho-N-acetylmuramoyl-(N-acetylglucosamine)-L-ala-D-glu-meso-2,6-diaminopimeloyl-D-ala-D-ala [cytosol] + Two linked disacharide pentapeptide murein units (uncrosslinked, middle of chain) [periplasm] => H+ [cytosol] + Undecaprenyl diphosphate [cytosol] + Three linked disacharide pentapeptide murein units (uncrosslinked, middle of chain) [periplasm] | several | - | WP_026913757.1 or WP_026916161.1 | -
Murein crosslinking transpeptidase 1A:(A2pm->D-ala) (periplasm) | Three linked disacharide pentapeptide murein units (uncrosslinked, middle of chain) => 2 D-Alanine + Three disacharide linked murein units (pentapeptide crosslinked tetrapeptide (A2pm->D-ala) tetrapeptide corsslinked tetrapeptide (A2pm->D-ala)) (middle of chain) | periplasm | - | WP_026914540.1 or WP_026916161.1 | -
Murein D,D-carboxypeptidase (murein5px4px4p) (periplasm) | H2O + Three disacharide linked murein units (pentapeptide crosslinked tetrapeptide (A2pm->D-ala) tetrapeptide corsslinked tetrapeptide (A2pm->D-ala)) (middle of chain) => D-Alanine + Three disacharide linked murein units (tetrapeptide crosslinked tetrapeptide (A2pm->D-ala) & tetrapeptide corsslinked tetrapeptide (A2pm->D-ala)) (middle of chain) | periplasm | 3.4.16.4 | WP_026915218.1 | -

Subsystem: Murein Biosynthesis